Organism: Oryza brachyantha
Source: MapMan bin assignment (PLAZA 5.0)

Genes assigned to this bin (6):
- LOC102712677 (probable glucuronosyltransferase Os01g0926700)
- LOC102716675 (probable glucuronosyltransferase Os04g0398600)
- OB01G51450
- OB01G51480
- OB02G26230
- OB10G13110

MapMan bin: Cell wall organisation > hemicellulose > xylan > biosynthesis > xylosyltransferase activities > xylosyltransferase (IRX10)
Identifier: 21.2.2.1.3.2
Parent bin: Cell wall organisation > hemicellulose > xylan > biosynthesis > xylosyltransferase activities
